L-lysine biosynthesis via DAP pathway in Zhihengliuella halotolerans

Class: Amino-acid biosynthesis. Proteins placed by automatic annotation (unreviewed entries).

Sub-pathway: (S)-tetrahydrodipicolinate from L-aspartate
Step 1 of 4: aspartate kinase (EC 2.7.2.4). Genes: EV380_3239 (A0A4Q8AH05)
  L-aspartate + ATP = 4-phospho-L-aspartate + ADP [RHEA:23776]
Step 2 of 4: aspartate-semialdehyde dehydrogenase (EC 1.2.1.11). Genes: EV380_0266 (A0A4Q8AB30)
  L-aspartate 4-semialdehyde + phosphate + NADP(+) = 4-phospho-L-aspartate + NADPH + H(+) [RHEA:24284]
Step 3 of 4: 4-hydroxy-tetrahydrodipicolinate synthase (EC 4.3.3.7). Genes: dapA (EV380_1454, A0A4Q8ACF6)
  L-aspartate 4-semialdehyde + pyruvate = (2S,4S)-4-hydroxy-2,3,4,5-tetrahydrodipicolinate + H2O + H(+) [RHEA:34171]
Step 4 of 4: 4-hydroxy-tetrahydrodipicolinate reductase (EC 1.17.1.8). Genes: dapB (EV380_1458, A0A4V2G9W0)
  (S)-2,3,4,5-tetrahydrodipicolinate + NAD(+) + H2O = (2S,4S)-4-hydroxy-2,3,4,5-tetrahydrodipicolinate + NADH + H(+) [RHEA:35323]
  (S)-2,3,4,5-tetrahydrodipicolinate + NADP(+) + H2O = (2S,4S)-4-hydroxy-2,3,4,5-tetrahydrodipicolinate + NADPH + H(+) [RHEA:35331]

Sub-pathway: LL-2,6-diaminopimelate from (S)-tetrahydrodipicolinate (succinylase route)
Step 1 of 3: 2,3,4,5-tetrahydropyridine-2,6-dicarboxylate N-succinyltransferase (EC 2.3.1.117). Genes: dapD (EV380_0558, A0A4Q8ABS0)
  (S)-2,3,4,5-tetrahydrodipicolinate + succinyl-CoA + H2O = (S)-2-succinylamino-6-oxoheptanedioate + CoA [RHEA:17325]

Sub-pathway: DL-2,6-diaminopimelate from LL-2,6-diaminopimelate
Step 1 of 1: diaminopimelate epimerase (EC 5.1.1.7). Genes: dapF (EV380_1442, A0A4Q8ACD3)
  (2S,6S)-2,6-diaminopimelate = meso-2,6-diaminopimelate [RHEA:15393]

Sub-pathway: L-lysine from DL-2,6-diaminopimelate
Step 1 of 1: diaminopimelate decarboxylase (EC 4.1.1.20). Genes: lysA (EV380_1257, A0A4Q8AD54)
  meso-2,6-diaminopimelate + H(+) = L-lysine + CO2 [RHEA:15101]
